1-deoxy-D-xylulose 5-phosphate biosynthesis in Solihabitans fulvus

Class: Metabolic intermediate biosynthesis. Proteins placed by automatic annotation (unreviewed entries).

Sub-pathway: 1-deoxy-D-xylulose 5-phosphate from D-glyceraldehyde 3-phosphate and pyruvate
Step 1 of 1: 1-deoxy-D-xylulose-5-phosphate synthase (EC 2.2.1.7). Genes: dxs (F0L68_29720, A0A5B2WWB8), dxs (F0L68_03565, A0A5B2XS24)
  D-glyceraldehyde 3-phosphate + pyruvate + H(+) = 1-deoxy-D-xylulose 5-phosphate + CO2 [RHEA:12605]
